FAD biosynthesis in Staphylococcus argenteus

Class: Cofactor biosynthesis. Proteins placed by automatic annotation (unreviewed entries).

Sub-pathway: FAD from FMN
Step 1 of 1: FAD synthase (EC 2.7.7.2); riboflavin kinase (EC 2.7.1.26). Genes: ribC (BN1326_60386, A0A7U7JU90)
  FMN + ATP + H(+) = FAD + diphosphate [RHEA:17237]
  riboflavin + ATP = FMN + ADP + H(+) [RHEA:14357]
